MapMan bin: Chromatin organisation > histone chaperone activities > FACT histone chaperone complex
Species: Zoysia japonica ssp. nagirizaki
Database: MapMan bin assignment (PLAZA 5.0)
Identifier: 12.2.2
Parent bin: Chromatin organisation > histone chaperone activities
Child terms with annotated genes: Chromatin organisation > histone chaperone activities > FACT histone chaperone complex > component SPT16 (4); Chromatin organisation > histone chaperone activities > FACT histone chaperone complex > component SSRP (1)

Chromatin organisation > histone chaperone activities > FACT histone chaperone complex > component SPT16 (4):
Zjn_sc00117.1.g00050.1.sm.mk, Zjn_sc00006.1.g06620.1.sm.mkhc, Zjn_sc00124.1.g00310.1.sm.mk, Zjn_sc00117.1.g00250.1.cf.mkhc

Chromatin organisation > histone chaperone activities > FACT histone chaperone complex > component SSRP (1):
Zjn_sc00011.1.g06710.1.sm.mkhc
